cyanate degradation

Organism: Daucus carota subsp. Sativus
Source: CarrotCyc enzyme list, placed on PMN pathways by enzyme name (computationally predicted pathway/genome database)

Steps:
1. carbamate + 2 H+ => CO2 + ammonium (EC 4.2.1.104; RXN0-5222; spontaneous)
   follows step 3
2. CO2 + H2O <=> hydrogen carbonate + H+ (EC 4.2.1.1; RXN0-5224)
   enzyme: carbonic anhydrase, encoded by DCAR_007756, DCAR_009116, DCAR_009309, DCAR_013393, DCAR_024459, DCAR_009114, DCAR_020807, DCAR_021688, DCAR_009119, DCAR_020806, DCAR_031104, DCAR_021916, DCAR_026539
3. cyanate + hydrogen carbonate + H+ => carbamate + CO2 (EC 4.2.1.104; R524-RXN)
   enzyme: cyanase, encoded by DCAR_030758

Genes (14): DCAR_007756, DCAR_009116, DCAR_009309, DCAR_013393, DCAR_024459, DCAR_009114, DCAR_020807, DCAR_021688, DCAR_009119, DCAR_020806, DCAR_031104, DCAR_021916, DCAR_026539, DCAR_030758

Identifier: CYANCAT-PWY
Synonyms: cyanate catabolism
Pathway class: Detoxification; Nitrogen Compound Metabolism
Evidence in the reference record: experimental

Summary (from the reference record of this pathway):
General background: The catabolic activities involved in the degradation of cyanate in plants correspond to the outlined pathway in microorganisms [PMID 12232176]. The first enzyme, catalyzing the hydratation of cyanate to form the intermediate carbamate and final products ammonia and carbon dioxide (former EC 4.3.99.1 has been changed to the present EC 4.2.1.104) has not yet been identified in Arabidopsis. The second step catalyzed by carbonic anhydrase (syn. carbonate dehydratase - EC 4.2.1.1) comprises the reversible hydration of CO2 to bicarbonate, a reaction underlying many diverse physiological processes [PMID 8673298]. About the pathway: Carbonic anhydrases (CA's) in plants are divided into three groups, α-CA, β-CA and γ-CA. Carbon anhydrases are zinc metalloenzymes representing one of the most abundant soluble proteins in leaves of higher plants. Although identified in the three domains of life: archaea, bacteria and plants, underlining their vital metabolic importance, none of the carbonic anhydrases have been characterized in plants on a biochemical basis. However, their various functions exceeding the mere detoxification of cyanate has been the late focus in research elucidating the catalytic function [PMID 12147257] and role of CA's in plant metabolism. To date eight α-CAs, six β-CAs [PMID 17407539] and three γ-CAs (plus two γ-CA like proteins) [PMID 15604675] [PMID 16407270] have been identified in Arabidopsis thaliana. The familie of β-CA, restricted to plants and other eucaryotes [PMID 8673298] has been found to be involved in maintaining the supply of CO2 for Rubisco in the chloroplast [PMID 1463847] [PMID 8029363] or as a cytosolic enzyme catalyzing bicarbonate synthesis to feed the PEP carboxylase [PMID 7520589]. Β-carbonic anhydrases are targeted toward chloroplast (βCA1, βCA5), cytosol (β-CA2, β-CA3), plasma membrane (β-CA4) and mitochondria (β-CA6). This targeting and specific induced expression of those genes indicates that β-CA's play particular roles in the various compartments, tissues and organs of plants [PMID 17407539]. The γ-CA's, including the γ-CA like proteins have been demonstrated to be part of the complex of mitochondrial complex I [PMID 15821992] forming one out of three subcomplexes, i.e. the spherical extra matrix domain [PMID 16407270].
